# Efferocytosis - Phyllopteryx taeniolatus (common seadragon)
KEGG pathway ptao04148
Organism: Phyllopteryx taeniolatus (common seadragon) (Eukaryotes > Animals > Fishes > other Teleostei)
Genes are placed on KEGG's reference pathway by orthology. The organism may not use every step.
Class: Cellular Processes > Transport and catabolism

Interactions and regulation (reference wiring, genes placed by orthology):
* Key: -> activation, -| inhibition, => induced expression, =| repressed expression, --- binding, -+- dissociation, ..> indirect effect, -/- lost interaction, ... state change.
* casp3a/casp3b -> xkr9/133477699 [XKR4_6_7]
* casp3a/casp3b -| atp8a2 group (atp8a2, atp8a1, atp11b, atp11c, atp11a, 133487172 [ATP11])
* xkr9/133477699 [XKR4_6_7] --- bsg
* xkr9/133477699 [XKR4_6_7] ... Phosphatidylserine
* Phosphatidylserine --- mfge8b/133470810 [MFGE8]; gas6; pros1; 133471358 [ADGRB1]/133480183 [ADGRB1]; stab1
* mfge8b/133470810 [MFGE8] --- itgav
* itgav --- itgb3b/itgb5/133465897 [ITGB3]
* itgb3b/itgb5/133465897 [ITGB3] --- ptk2aa/133479796 [PTK2]
* ptk2aa/133479796 [PTK2] phosphorylates bcar1
* bcar1 --- crk/133467709 [CRK]
* crk/133467709 [CRK] -> dock1 (binding/association)
* dock1 -> 133466372 [RAC1]/133469308 [RAC1]
* 133466372 [RAC1]/133469308 [RAC1] -> 133476235 [ABCA1]/133484360 [ABCA1]
* gas6 --- mertka; 133481851 [AXL]; tyro3
* mertka -> mapk3/mapk1 (indirect effect)
* mapk3/mapk1 => ptgs2b; atp2a1 group (atp2a1, atp2a3, atp2a1l, atp2a2a, atp2a2b) (indirect effect)
* ptgs2b -> Prostaglandin E2 (indirect effect)
* Prostaglandin E2 -> ptger2a group (ptger2a, ptger4b, ptger4a, ptger4c, 133480711 [PTGER4])
* ptger2a group -> creb1b/133480069 [CREB1] (indirect effect)
* creb1b/133480069 [CREB1] => tgfb1a
* atp2a1 group -| camk2a group (camk2a, camk2b1, camk2d2, camk2b2, 133469674 [CAMK2], 133485664 [CAMK2]) (indirect effect)
* camk2a group phosphorylates mapk13 group (mapk13, mapk12a, mapk14b, mapk14a, zgc:171775)
* mapk13 group phosphorylates mapkapk2a
* mapkapk2a ... 133485328 [ALOX5]/133485329 [ALOX5] (phosphorylation)
* 133481851 [AXL] --- elmo1
* elmo1 --- dock1
* tyro3 --- elmo1
* pros1 --- mertka; tyro3
* 133471358 [ADGRB1]/133480183 [ADGRB1] --- elmo1
* stab1 --- gulp1a/133481904 [GULP1]
* gulp1a/133481904 [GULP1] -> 133466372 [RAC1]/133469308 [RAC1]
* atp8a2 group --- cdc50c/tmem30b/133487740 [TMEM30]
* atp8a2 group ... Phosphatidylserine
* ATP --- p2ry12/133482337 [P2RY2]/133482016 [P2RY6]
* UTP --- p2ry12/133482337 [P2RY2]/133482016 [P2RY6]
* Sphingosine 1-phosphate --- s1pr1
* s1pr1 -> nfatc2a group (nfatc2a, nfatc1, nfatc3a, nfatc4, 133483843 [NFATC2], 133480004 [NFATC1])
* nfatc2a group => hif1al group (hif1al, hif1ab, arnt, 133469278 [HIF1A])
* hif1al group => epoa
* epoa --- epor
* epor -> jak2a/jak2b
* jak2a/jak2b phosphorylates mapk3/mapk1
* mapk3/mapk1 -> cebpb
* cebpb => pparg
* pparg --- rxrbb/rxraa
* pparg => mertka; gas6; mfge8b/133470810 [MFGE8]; cd36
* thbs1b/133487979 [THBS1] --- cd36
* cd36 -> map2k1/map2k2a (indirect effect)
* map2k1/map2k2a phosphorylates mapk3/mapk1
* ano6 group (ano6, ano3, ano5b, ano5a, ano7, 133478526 [ANO9]) ... Phosphatidylserine
* calr/calr3b/133481000 [CALR] --- lrp1ab/133483605 [LRP1]
* lrp1ab/133483605 [LRP1] --- gulp1a/133481904 [GULP1]
* pecam1b --- pecam1b
* pecam1b -> ptpn6
* adam17b group (adam17b, adam17a, adam10a, adam9b, 133478558 [ADAM10], si:ch1073-396h14.1, 133475659 [ADAM9]) -| mertka
* megf11/megf10/133474472 [MEGF10_11] --- gulp1a/133481904 [GULP1]
* scarf1 --- gulp1a/133481904 [GULP1]
* rab5b group (rab5b, rab5c, 133471060 [RAB5A], 133479251 [RAB5A], 133469458 [RAB5C]) --- tgfbrap1 group (tgfbrap1, vps8, vps11, vps16, vps18, vps33a)
* S-Adenosyl-L-methionine -> 133468724 [DNMT3]/133487615 [DNMT3]
* 133468724 [DNMT3]/133487615 [DNMT3] -| dusp4 group (dusp4, dusp16, dusp2, dusp5, dusp8a, dusp7, si:ch211-195b15.8, 133487660 [DUSP2S]) (indirect effect)
* dusp4 group -| mapk3/mapk1
* NAD+ -> sirt1
* sirt1 -> 133489093 [PBX1]
* 133489093 [PBX1] => il10
* slc66a1/133482512 [PQLC2] ... L-Arginine
* vps11 group (vps11, vps16, vps18, vps33a, vps39, vps41) --- rab7a/133483854 [RAB7A]
* lipf -> nr1h3; ppardb/pparg
* nr1h3 => 133476235 [ABCA1]/133484360 [ABCA1]; tgfb1a
* pla2g15 -> ppardb/pparg

Genes:
* uqcrfs1 (133477946): cytochrome b-c1 complex subunit Rieske, mitochondrial [K00411; EC 7.1.1.8]
* 133485328: polyunsaturated fatty acid 5-lipoxygenase-like [K00461; EC 1.13.11.34]
* 133485329: polyunsaturated fatty acid 5-lipoxygenase-like isoform X1 [K00461; EC 1.13.11.34]
* lipf (133469078): gastric triacylglycerol lipase isoform X1 [K01052; EC 3.1.1.13]
* 133482418: caspase a-like [K01370; EC 3.4.22.36]
* arg1 (133469443): arginase-1 isoform X1 [K01476; EC 3.5.3.1]
* arg2 (133487697): arginase-2, mitochondrial [K01476; EC 3.5.3.1]
* odc1 (133487638): ornithine decarboxylase [K01581; EC 4.1.1.17]
* casp3a (133476745): caspase-3a [K02187; EC 3.4.22.56]
* casp3b (133484344): caspase-3b [K02187; EC 3.4.22.56]
* 133476390: pannexin 1 [K03443]
* 133482023: pannexin 1 [K03443]
* pros1 (133472444): protein S [K03908]
* ptger2a (133483954): prostaglandin E receptor 2a (subtype EP2) [K04259]
* ptger4b (133465300): prostaglandin E receptor 4 (subtype EP4) b [K04261]
* ptger4a (133475211): prostaglandin E receptor 4 (subtype EP4) a [K04261]
* 133480711: prostaglandin E receptor 4 [K04261]
* ptger4c (133489343): prostaglandin E receptor 4 (subtype EP4) c [K04261]
* 133482337: P2Y purinoceptor 2 [K04269]
* 133482016: P2Y purinoceptor 6 [K04272]
* s1pr1 (133480842): sphingosine 1-phosphate receptor 1 [K04288]
* p2ry12 (133482696): P2Y purinoceptor 12 [K04298]
* map2k1 (133478460): dual specificity mitogen-activated protein kinase kinase 1 isoform X1 [K04368; EC 2.7.12.2]
* map2k2a (133481008): dual specificity mitogen-activated protein kinase kinase 2a [K04369; EC 2.7.12.2]
* mapk3 (133466092): mitogen-activated protein kinase 3 [K04371; EC 2.7.11.24]
* mapk1 (133474857): mitogen-activated protein kinase 1 [K04371; EC 2.7.11.24]
* 133466372: ras-related C3 botulinum toxin substrate 1-like [K04392]
* 133469308: ras-related C3 botulinum toxin substrate 1 [K04392]
* casp7 (133468998): caspase-7 [K04397; EC 3.4.22.60]
* 133467709: C-crk adapter molecule crk [K04438]
* crk (133482413): adapter molecule crk isoform X1 [K04438]
* mapk13 (133474919): mitogen-activated protein kinase 13 isoform X1 [K04441; EC 2.7.11.24]
* mapk12a (133477578): mitogen-activated protein kinase 12 isoform X1 [K04441; EC 2.7.11.24]
* zgc:171775 (133481934): STKc_p38 domain-containing protein [K04441; EC 2.7.11.24]
* mapk14b (133483087): mitogen-activated protein kinase 14B [K04441; EC 2.7.11.24]
* mapk14a (133485215): mitogen-activated protein kinase 14A isoform X1 [K04441; EC 2.7.11.24]
* mapkapk2a (133483357): MAP kinase-activated protein kinase 2 isoform X1 [K04443; EC 2.7.11.1]
* nfatc1 (133470717): nuclear factor of activated T-cells, cytoplasmic 1 isoform X1 [K04446]
* 133480004: nuclear factor of activated T-cells, cytoplasmic 1 [K04446]
* jak2a (133465047): tyrosine-protein kinase JAK2a isoform X1 [K04447; EC 2.7.10.2]
* jak2b (133474910): tyrosine-protein kinase JAK2 [K04447; EC 2.7.10.2]
* dusp4 (133464945): dual specificity protein phosphatase 4 [K04459; EC 3.1.3.16, 3.1.3.48]
* si:ch211-195b15.8 (133466504): dual specificity protein phosphatase 8 [K04459; EC 3.1.3.16, 3.1.3.48]
* dusp16 (133472185): dual specificity protein phosphatase 16 isoform X1 [K04459; EC 3.1.3.16, 3.1.3.48]
* dusp2 (133475171): dual specificity protein phosphatase 2 [K04459; EC 3.1.3.16, 3.1.3.48]
* dusp5 (133476268): dual specificity protein phosphatase 5 [K04459; EC 3.1.3.16, 3.1.3.48]
* dusp8a (133477656): dual specificity protein phosphatase 8 isoform X1 [K04459; EC 3.1.3.16, 3.1.3.48]
* dusp7 (133483095): dual specificity protein phosphatase 7 [K04459; EC 3.1.3.16, 3.1.3.48]
* 133487660: dual specificity protein phosphatase 7-like [K04459; EC 3.1.3.16, 3.1.3.48]
* ppardb (133490359): peroxisome proliferator-activated receptor delta b isoform X1 [K04504]
* camk2a (133467043): calcium/calmodulin-dependent protein kinase type II subunit alpha isoform X1 [K04515; EC 2.7.11.17]
* 133469674: calcium/calmodulin-dependent protein kinase type II subunit gamma isoform X1 [K04515; EC 2.7.11.17]
* camk2b1 (133475751): calcium/calmodulin-dependent protein kinase (CaM kinase) II beta 1 isoform X1 [K04515; EC 2.7.11.17]
* camk2d2 (133477044): calcium/calmodulin-dependent protein kinase type II delta 2 chain isoform X1 [K04515; EC 2.7.11.17]
* 133485664: calcium/calmodulin-dependent protein kinase type II subunit gamma-like isoform X1 [K04515; EC 2.7.11.17]
* camk2b2 (133490008): calcium/calmodulin-dependent protein kinase type II subunit beta isoform X1 [K04515; EC 2.7.11.17]
* lrp1ab (133478321): low-density lipoprotein receptor-related protein 1 isoform X1 [K04550]
* 133483605: low-density lipoprotein receptor-related protein 1-like isoform X1 [K04550]
* 133471358: adhesion G protein-coupled receptor B1-like [K04596]
* 133480183: adhesion G protein-coupled receptor B1-like isoform X1 [K04596]
* 133466624: sphingosine kinase 1-like [K04718; EC 2.7.1.91]
* 133477510: sphingosine kinase 1-like [K04718; EC 2.7.1.91]
* sphk2 (133479818): sphingosine kinase 2 isoform X1 [K04718; EC 2.7.1.91]
* epor (133465353): erythropoietin receptor [K05079]
* 133481851: tyrosine-protein kinase receptor UFO [K05115; EC 2.7.10.1]
* tyro3 (133487577): tyrosine-protein kinase receptor TYRO3 isoform X1 [K05116; EC 2.7.10.1]
* mertka (133485865): tyrosine-protein kinase Mer isoform X1 [K05117; EC 2.7.10.1]
* epoa (133472801): erythropoietin [K05437]
* il10 (133483970): interleukin 10 [K05443]
* gas6 (133472397): growth arrest-specific 6 [K05464]
* 133476235: phospholipid-transporting ATPase ABCA1-like [K05641]
* 133484360: phospholipid-transporting ATPase ABCA1-like isoform X1 [K05641]
* ptpn6 (133479867): tyrosine-protein phosphatase non-receptor type 6 [K05697; EC 3.1.3.48]
* ptk2aa (133471543): protein tyrosine kinase 2aa isoform X1 [K05725; EC 2.7.10.2]
* 133479796: focal adhesion kinase 1-like isoform X1 [K05725; EC 2.7.10.2]
* bcar1 (133477987): breast cancer anti-estrogen resistance protein 1 isoform X1 [K05726]
* atp2a1 (133465814): sarcoplasmic/endoplasmic reticulum calcium ATPase 1 isoform X1 [K05853; EC 7.2.2.10]
* atp2a3 (133467550): sarcoplasmic/endoplasmic reticulum calcium ATPase 1 isoform X1 [K05853; EC 7.2.2.10]
* atp2a1l (133469772): ATPase sarcoplasmic/endoplasmic reticulum Ca2+ transporting 1, like [K05853; EC 7.2.2.10]
* atp2a2a (133474728): sarcoplasmic/endoplasmic reticulum calcium ATPase 2 isoform X1 [K05853; EC 7.2.2.10]
* atp2a2b (133490154): sarcoplasmic/endoplasmic reticulum calcium ATPase 2b [K05853; EC 7.2.2.10]
* 133480069: cyclic AMP-responsive element-binding protein 1 [K05870]
* creb1b (133486750): cyclic AMP-responsive element-binding protein 1 [K05870]
* adam17b (133468402): disintegrin and metalloproteinase domain-containing protein 17 isoform X1 [K06059; EC 3.4.24.86]
* adam17a (133488146): disintegrin and metalloproteinase domain-containing protein 17a isoform X1 [K06059; EC 3.4.24.86]
* pla2g15 (133477694): group XV phospholipase A2 [K06129; EC 3.1.1.5]
* cd36 (133471758): platelet glycoprotein 4 [K06259]
* pecam1b (133476518): platelet/endothelial cell adhesion molecule [K06471]
* itgav (133486352): integrin alpha-V isoform X1 [K06487]
* 133465897: integrin beta-3-like isoform X1 [K06493]
* itgb3b (133469491): integrin beta-3b [K06493]
* bsg (133480788): basigin isoform X1 [K06535]
* itgb5 (133486482): integrin beta-5 isoform X1 [K06588]
* adam10a (133468637): disintegrin and metalloproteinase domain-containing protein 10 [K06704; EC 3.4.24.81]
* 133478558: disintegrin and metalloproteinase domain-containing protein 10-like [K06704; EC 3.4.24.81]
* si:ch1073-396h14.1 (133481407): disintegrin and metalloproteinase domain-containing protein 10 isoform X1 [K06704; EC 3.4.24.81]
* adam9b (133469099): disintegrin and metalloproteinase domain-containing protein 9 [K06834; EC 3.4.24.-]
* 133475659: disintegrin and metalloproteinase domain-containing protein 9 [K06834; EC 3.4.24.-]
* ptpn11b (133475031): tyrosine-protein phosphatase non-receptor type 11b isoform X1 [K07293; EC 3.1.3.48]
* ptpn11a (133490294): tyrosine-protein phosphatase non-receptor type 11 isoform X1 [K07293; EC 3.1.3.48]
* slc2a1b (133483191): solute carrier family 2, facilitated glucose transporter member 1 isoform X1 [K07299]
* 133486661: solute carrier family 2, facilitated glucose transporter member 1-like isoform X1 [K07299]
* slc2a1c (133488302): solute carrier family 2, facilitated glucose transporter member 1 isoform X1 [K07299]
* 133475827: ras-related protein Rab-14-like isoform X1 [K07881]
* rab14l (133489948): RAB14, member RAS oncogene family, like [K07881]
* 133471060: ras-related protein Rab-5C-like isoform X1 [K07887]
* 133479251: ras-related protein Rab-5A [K07887]
* rab5b (133486978): ras-related protein Rab-5B [K07888]
* rab5c (133465545): ras-related protein Rab-5C isoform X1 [K07889]
* 133469458: ras-related protein Rab-5C-like [K07889]
* rab7a (133483434): ras-related protein Rab-7a [K07897; EC 3.6.5.2]
* 133483854: ras-related protein rab7-like [K07897; EC 3.6.5.2]
* 133481000: calreticulin [K08057]
* calr (133481022): calreticulin [K08057]
* calr3b (133488973): calreticulin 3b [K08057]
* 133476163: monocarboxylate transporter 1-like [K08179]
* slc16a1a (133483683): monocarboxylate transporter 1a [K08179]
* 133469278: hypoxia-inducible factor 1 alpha [K08268]
* hif1al (133482609): hypoxia inducible factor 1 subunit alpha, like isoform X1 [K08268]
* hif1ab (133487719): hypoxia inducible factor 1 subunit alpha b [K08268]
* si:dkey-165a24.9 (133472667): G protein-coupled receptor 132 [K08426]
* rxrbb (133479214): retinoic acid receptor RXR-beta-B isoform X1 [K08524]
* rxraa (133489846): retinoic acid receptor RXR-alpha-A isoform X1 [K08524]
* pparg (133483353): peroxisome proliferator-activated receptor gamma [K08530]
* nr1h3 (133471869): liver X receptor alpha [K08536]
* cpt1a2b (133466529): carnitine O-palmitoyltransferase 1, liver isoform [K08765; EC 2.3.1.21]
* 133469818: carnitine O-palmitoyltransferase 1, liver isoform-like isoform X1 [K08765; EC 2.3.1.21]
* cpt1ab (133477607): carnitine O-palmitoyltransferase 1, liver isoform isoform X1 [K08765; EC 2.3.1.21]
* cpt1b (133477820): carnitine O-palmitoyltransferase 1, muscle isoform isoform X1 [K08765; EC 2.3.1.21]
* arnt (133479443): aryl hydrocarbon receptor nuclear translocator [K09097]
* 133489093: pre-B-cell leukemia transcription factor 1 [K09355]
* cebpb (133477758): CCAAT/enhancer binding protein (C/EBP), beta [K10048]
* 133465107: cholesterol 25-hydroxylase-like protein 2 [K10223; EC 1.14.99.38]
* ch25hl3 (133474706): cholesterol 25-hydroxylase [K10223; EC 1.14.99.38]
* 133477739: LOW QUALITY PROTEIN: cholesterol 25-hydroxylase-like protein 1, member 2 [K10223; EC 1.14.99.38]
* ch25hl1.1 (133478352): cholesterol 25-hydroxylase-like protein 1, member 1 [K10223; EC 1.14.99.38]
* sirt1 (133485340): NAD-dependent protein deacetylase sirtuin-1 [K11411; EC 2.3.1.286]
* ptgs2b (133480604): prostaglandin G/H synthase 2 [K11987; EC 1.14.99.1]
* elmo1 (133471002): engulfment and cell motility protein 1 [K12366]
* sgk1 (133468689): serine/threonine-protein kinase Sgk1 isoform X1 [K13302; EC 2.7.11.1]
* si:ch211-195b13.1 (133470766): STKc_SGK domain-containing protein isoform X1 [K13302; EC 2.7.11.1]
* tgfb1a (133482292): transforming growth factor, beta 1a [K13375]
* dock1 (133468907): dedicator of cytokinesis protein 1 isoform X1 [K13708]
* atp8a2 (133470570): phospholipid-transporting ATPase IB isoform X1 [K14802; EC 7.6.2.1]
* atp8a1 (133484355): phospholipid-transporting ATPase IA isoform X1 [K14802; EC 7.6.2.1]
* pla2g6 (133476814): LOW QUALITY PROTEIN: 85/88 kDa calcium-independent phospholipase A2 [K16343; EC 3.1.1.4]
* thbs1b (133468541): thrombospondin-1 [K16857]
* 133487979: thrombospondin-1-like [K16857]
* 133470810: EGF-like repeat and discoidin I-like domain-containing protein 3 isoform X1 [K17253]
* mfge8b (133477953): milk fat globule EGF and factor V/VIII domain containing b isoform X1 [K17253]
* 133483843: nuclear factor of activated T-cells, cytoplasmic 2 [K17332]
* nfatc2a (133485908): nuclear factor of activated T-cells, cytoplasmic 2 isoform X1 [K17332]
* nfatc3a (133474265): nuclear factor of activated T-cells, cytoplasmic 3 isoform X1 [K17333]
* nfatc4 (133489505): nuclear factor of activated T-cells, cytoplasmic 4 isoform X1 [K17334]
* 133468724: DNA (cytosine-5)-methyltransferase 3A-like isoform X1 [K17398; EC 2.1.1.37]
* 133487615: DNA (cytosine-5)-methyltransferase 3A-like isoform X1 [K17398; EC 2.1.1.37]
* stab1 (133484195): stabilin-1 [K19020]
* ano5b (133470520): anoctamin-5 [K19480]
* ano5a (133478528): anoctamin-5 [K19480]
* ano3 (133478527): anoctamin-3 [K19498]
* ano6 (133472246): anoctamin-6 [K19500]
* ano7 (133482656): anoctamin-7 [K19501]
* 133478526: anoctamin-9 [K19503]
* tgfbrap1 (133472357): transforming growth factor-beta receptor-associated protein 1 homolog [K20177]
* vps8 (133485345): vacuolar protein sorting-associated protein 8 homolog isoform X1 [K20178]
* vps11 (133467702): vacuolar protein sorting-associated protein 11 homolog isoform X1 [K20179]
* vps16 (133484160): vacuolar protein sorting-associated protein 16 homolog isoform X1 [K20180]
* vps18 (133468136): vacuolar protein sorting-associated protein 18 homolog isoform X1 [K20181]
* vps33a (133475559): vacuolar protein sorting-associated protein 33A isoform X1 [K20182]
* vps39 (133488081): vam6/Vps39-like protein isoform X1 [K20183]
* vps41 (133470347): vacuolar protein sorting-associated protein 41 homolog [K20184]
* 133481904: PTB domain-containing engulfment adapter protein 1-like isoform X1 [K23285]
* gulp1a (133486881): PTB domain-containing engulfment adapter protein 1 isoform X1 [K23285]
* slc66a1 (133474936): solute carrier family 66 (lysosomal lysine-arginine transporter), member 1 [K23678]
* 133482512: solute carrier family 66 (lysosomal lysine-arginine transporter), member 1 [K23678]
* 133474472: multiple epidermal growth factor-like domains protein 11 isoform X1 [K24068]
* megf11 (133478456): multiple epidermal growth factor-like domains protein 11 isoform X1 [K24068]
* megf10 (133490030): multiple epidermal growth factor-like domains protein 10 isoform X1 [K24068]
* scarf1 (133482766): scavenger receptor class F member 1 isoform X1 [K24318]
* 133477699: XK-related protein 7-like [K26811]
* xkr9 (133470291): XK-related protein 9 [K26814]
* atp11b (133481176): phospholipid-transporting ATPase IF [K26934; EC 7.6.2.1]
* atp11c (133484469): phospholipid-transporting ATPase 11C isoform X1 [K26934; EC 7.6.2.1]
* 133487172: phospholipid-transporting ATPase IH-like isoform X1 [K26934; EC 7.6.2.1]
* atp11a (133489941): phospholipid-transporting ATPase IH isoform X1 [K26934; EC 7.6.2.1]
* cdc50c (133486390): cell cycle control protein 50 [K26935]
* 133487740: cell cycle control protein 50 [K26935]
* tmem30b (133488370): cell cycle control protein 50 [K26935]
